366616.6 (emmamglass/ProbioticsAndWomensHealth): One carbon pool by folate
Organism: Haematobacter missouriensis
9 reactions and 13 genes.
The model file names no subsystems; reactions are grouped by the subsystem or pathway that their identifiers have in BiGG, VMH, KEGG or MetaCyc, so a group may be only a fragment of its pathway.
Identifiers like hml:HmaOT1_13075 are KEGG genes, often of other species, which seem to stand in for this genome's matching genes.

1. RXN-6321 (rxn24149_c), EC 2.1.2.10
   5-Formyltetrahydrofolate + H+ -> H2O + 5-10-Methenyltetrahydrofolate  (cytosol)
   Genes: hml:HmaOT1_13075 or hali:BV210_06445

2. N2-Formyl-N1-(5-phospho-D-ribosyl)glycinamide formyltransferase (rxn35343_c), EC 2.1.2.2
   N-Formyl-GAR + 2 H+ + Tetrahydrofolate <-> 5-10-Methenyltetrahydrofolate + GAR + H2O  (cytosol)
   Genes: hml:HmaOT1_04030

3. Methenyltetrahydrofolate Cyclohydrolase (rxn35246_c), EC 3.5.4.9
   H+ + 10-Formyltetrahydrofolate <-> H2O + 5-10-Methenyltetrahydrofolate  (cytosol)
   Genes: hml:HmaOT1_13245

4. Methylenetetrahydrofolate Dehydrogenase (Nadp+) (rxn32777_c), EC 1.5.1.5
   NADPH + 5-10-Methenyltetrahydrofolate <-> NADP + 5-10-Methylenetetrahydrofolate  (cytosol)
   Genes: hml:HmaOT1_13245

5. 5-Methyltetrahydrofolate:Nad+ Oxidoreductase (rxn35346_c), EC 1.5.1.20
   NADH + H+ + 5-10-Methylenetetrahydrofolate <-> NAD + 5-Methyltetrahydrofolate  (cytosol)
   Genes: hml:HmaOT1_09325 or bbar:RHAL1_02630

6. 5,10-methylenetetrahydrofolate reductase (FADH)-(NADP) (rxn31870_c), EC 1.5.1.20
   NADPH + H+ + 5-10-Methylenetetrahydrofolate <-> NADP + 5-Methyltetrahydrofolate  (cytosol)
   Genes: hml:HmaOT1_09325 or bbar:RHAL1_02630

7. 5-Formyltetrahydrofolate Cyclo-Ligase (rxn32228_c), EC 6.3.3.2
   ATP + 5-Formyltetrahydrofolate -> ADP + Phosphate + 5-10-Methenyltetrahydrofolate  (cytosol)
   Genes: lpil:LIP_0154 or hml:HmaOT1_08665

8. 10-Formyltetrahydrofolate:L-methionyl-tRNA N-formyltransferase (rxn30128_c), EC 2.1.2.9
   10-Formyltetrahydrofolate + L-Methionyl-tRNA <-> N-Formylmethionyl-tRNA + H+ + Tetrahydrofolate  (cytosol)
   Genes: hml:HmaOT1_02285 or thef:E1B22_08265 or tmr:Tmar_0918 or thep:DYI95_004580

9. Formate--Tetrahydrofolate Ligase (rxn31923_c), EC 6.3.4.3
   ATP + Formate + Tetrahydrofolate <-> ADP + Phosphate + 10-Formyltetrahydrofolate  (cytosol)
   Genes: hml:HmaOT1_13255

Genes: hml:HmaOT1_09325, bbar:RHAL1_02630, hml:HmaOT1_02285, thef:E1B22_08265, tmr:Tmar_0918, thep:DYI95_004580, hml:HmaOT1_04030, hml:HmaOT1_13075, hali:BV210_06445, hml:HmaOT1_13255, lpil:LIP_0154, hml:HmaOT1_08665, hml:HmaOT1_13245